TRNA-queuosine biosynthesis in Lachnospira eligens ATCC 27750

Class: tRNA modification. Proteins placed by automatic annotation (unreviewed entries).

Member: preQ1 synthase (EC 1.7.1.13). Genes: queF (EUBELI_20135, C4Z7K3)
  7-aminomethyl-7-carbaguanine + 2 NADP(+) = 7-cyano-7-carbaguanine + 2 NADPH + 3 H(+) [RHEA:13409]
Member: S-adenosylmethionine:tRNA ribosyltransferase-isomerase (EC 2.4.99.17). Genes: queA (EUBELI_01341, C4Z1H5)
  7-aminomethyl-7-carbaguanosine(34) in tRNA + S-adenosyl-L-methionine = epoxyqueuosine(34) in tRNA + adenine + L-methionine + 2 H(+) [RHEA:32155]
Member: epoxyqueuosine reductase (EC 1.17.99.6). Genes: queH (EUBELI_00630, C4Z4F9)
  epoxyqueuosine(34) in tRNA + AH2 = queuosine(34) in tRNA + A + H2O [RHEA:32159]
